Salmonella enterica subsp. enterica serovar Thompson RM1984

Carbohydrate-active enzymes of this genome, by CAZy family (locus or protein name [GenBank protein]).
Taxonomy ID: 600
Lineage: cellular organisms; Bacteria; Pseudomonadati; Pseudomonadota; Gammaproteobacteria; Enterobacterales; Enterobacteriaceae; Salmonella; Salmonella enterica; Salmonella enterica subsp. enterica
Glycoside Hydrolases (GH) in 48 proteins; GlycosylTransferases (GT) in 44 proteins; Carbohydrate Esterases (CE) in 3 proteins; Carbohydrate-Binding Modules (CBM) in 13 proteins

GH1 (2): STho1984_3689 [ALH00869.1]; STho1984_2961 (BglA) [ALH00159.1]
GH3 (2): STho1984_2192 (BglX) [ALG99415.1]; STho1984_1208 (NagZ) [ALG98454.1]
GH4 (2): STho1984_1321 (CelF) [ALG98561.1]; STho1984_4208 (MelA) [ALH01356.1]
GH8 (1): STho1984_3531 [ALH00714.1]
GH13 (4): STho1984_4368 (TreC) [ALH01511.1]; STho1984_3582 (MalS) [ALH00763.1]; STho1984_1564 [ALG98802.1]; STho1984_1972 (AmyA) [ALG99202.1]
GH18+CBM5 (1): STho1984_0019 [ALG97306.1]
GH19 (1): STho1984_1880 (fragment) [ALG99114.1]
GH19+CBM73 (1): STho1984_0253 [ALG97538.1]
GH23 (6): STho1984_1805 (EmtA) [ALG99041.1]; STho1984_4126 [ALH01275.1]; STho1984_2585 (YfhD) [ALG99798.1]; STho1984_4505 (SlT) [ALH01642.1]; STho1984_3022 (MltC) [ALH00220.1]; STho1984_2773 (IagB) [ALG99974.1]
GH23+CBM50+CBM50 (1): STho1984_0280 (DniR) [ALG97559.1]
GH24 (2): STho1984_3519 (fragment) [ALH00702.1]; STho1984_1023 [ALG98273.1]
GH30 (1): STho1984_4342 (SrfJ) [ALH01485.1]
GH31 (3): STho1984_0043 [ALG97330.1]; STho1984_3668 [ALH00849.1]; STho1984_3926 [ALH01089.1]
GH33 (1): STho1984_1256 [ALG98498.1]
GH37 (2): STho1984_1802 (TreA) [ALG99038.1]; STho1984_3517 (TreF) [ALH00700.1]
GH43 (1): STho1984_0154 [ALG97440.1]
GH73 (2): STho1984_3580 [ALH00761.1]; STho1984_1180 (FlgJ) [ALG98426.1]
GH77 (1): STho1984_3430 (MalQ) [ALH00613.1]
GH102 (1): STho1984_2895 (MltA) [ALH00096.1]
GH103 (1): STho1984_2726 (MltB) [ALG99928.1]
GH105 (1): STho1984_1922 [ALG99155.1]
GH108 (1): STho1984_0017 [ALG97304.1]
GH127 (1): STho1984_3597 [ALH00778.1]
GH186 (2): STho1984_1148 (MdoG) [ALG98394.1]; STho1984_1627 (MdoD) [ALG98865.1]
GHnc (2): STho1984_3717 [ALH00897.1]; STho1984_1198 (YceG) [ALG98444.1]
GT1 (1): STho1984_2665 (IroB) [ALG99873.1]
GT2 (9): STho1984_4113 [ALH01262.1]; STho1984_0593 [ALG97863.1]; STho1984_3533 (BcsA) [ALH00716.1]; STho1984_3627 [ALH00808.1]; STho1984_2122 (WcaE) [ALG99346.1]; STho1984_0600 [ALG97869.1]; STho1984_2126 (WcaA) [ALG99350.1]; STho1984_2312 (PmrF) [ALG99534.1]; STho1984_1149 (MdoH) [ALG98395.1]
GT4 (8): STho1984_3639 (WaaB) [ALH00820.1]; STho1984_2117 (WcaI) [ALG99341.1]; STho1984_3634 (WaaK) [ALH00815.1]; STho1984_2111 (WcaL) [ALG99335.1]; STho1984_2105 (WbaD) [ALG99329.1]; STho1984_2106 (WbaC) [ALG99330.1]; STho1984_2124 (WcaC) [ALG99348.1]; STho1984_3642 (WaaG) [ALH00823.1]
GT5 (1): STho1984_3450 (GlgA) [ALH00633.1]
GT8 (2): STho1984_3637 (WaaJ) [ALH00818.1]; STho1984_3638 (WaaI) [ALH00819.1]
GT9 (3): STho1984_3643 (WaaQ) [ALH00824.1]; STho1984_3632 (WaaC) [ALH00813.1]; STho1984_3631 (WaaF) [ALH00812.1]
GT19 (1): STho1984_0249 (LpxB) [ALG97534.1]
GT20 (1): STho1984_1939 (OtsA) [ALG99172.1]
GT26 (1): STho1984_3842 (WecG) [ALH01015.1]
GT28 (1): STho1984_0132 (MurG) [ALG97418.1]
GT30 (1): STho1984_3644 (WaaA) [ALH00825.1]
GT35 (2): STho1984_3431 (MalP) [ALH00614.1]; STho1984_3449 (GlgP) [ALH00632.1]
GT51 (4): STho1984_0210 [ALG97495.1]; STho1984_2549 (PbpC) [ALG99763.1]; STho1984_3242 (MtgA) [ALH00433.1]; STho1984_3410 (MrcA) [ALH00593.1]
GT56 (1): STho1984_3840 [ALH01013.1]
GT73 (1): STho1984_3635 (WaaZ) [ALH00816.1]
GT83 (1): STho1984_2315 (ArnT) [ALG99537.1]
GT119 (2): STho1984_0131 (FtsW) [ALG97417.1]; STho1984_0674 [ALG97943.1]
GT120 (1): STho1984_3841 (WecF) [ALH01014.1]
GT121 (1): STho1984_3633 (WaaL) [ALH00814.1]
GT122 (1): STho1984_2108 (WzY) [ALG99332.1]
GTnc (1): STho1984_2107 (WbaB) [ALG99331.1]
CE8 (1): STho1984_0812 (YbhC) [ALG98067.1]
CE9 (1): STho1984_0718 (NagA) [ALG97980.1]
CE11 (1): STho1984_0138 (LpxC) [ALG97424.1]
CBM34+GH13 (1): STho1984_0437 (MalZ) [ALG97711.1]
CBM48+GH13 (4): STho1984_1565 [ALG98803.1]; STho1984_1563 [ALG98801.1]; STho1984_3453 (GlgB) [ALH00636.1]; STho1984_3452 (GlgX) [ALH00635.1]
CBM50 (4): STho1984_2688 [ALG99895.1]; STho1984_2947 [ALH00145.1]; STho1984_1901 [ALG99134.1]; STho1984_2823 (NlpD) [ALH00025.1]
CBM96 (1): STho1984_4219 [ALH01367.1]